Riboflavin biosynthesis in Pararobbsia silviterrae

Class: Cofactor biosynthesis. Proteins placed by automatic annotation (unreviewed entries).

Sub-pathway: 2-hydroxy-3-oxobutyl phosphate from D-ribulose 5-phosphate
Step 1 of 1: 3,4-dihydroxy-2-butanone-4-phosphate synthase (EC 4.1.99.12). Genes: ribB (D7S86_04455, A0A494YAG6), ribB (D7S86_03295, A0A494YFZ2)
  D-ribulose 5-phosphate = (2S)-2-hydroxy-3-oxobutyl phosphate + formate + H(+) [RHEA:18457]

Sub-pathway: 5-amino-6-(D-ribitylamino)uracil from GTP
Step 1 of 4: GTP cyclohydrolase II (EC 3.5.4.25). Genes: ribA (D7S86_16875, A0A494XUI3)
  GTP + 4 H2O = 2,5-diamino-6-hydroxy-4-(5-phosphoribosylamino)-pyrimidine + formate + 2 phosphate + 3 H(+) [RHEA:23704]
Step 2 of 4: diaminohydroxyphosphoribosylaminopyrimidine deaminase (EC 3.5.4.26); 5-amino-6-(5-phosphoribosylamino)uracil reductase (EC 1.1.1.193). Genes: ribD (D7S86_04520, A0A494Y9W7)
  2,5-diamino-6-hydroxy-4-(5-phosphoribosylamino)-pyrimidine + H2O + H(+) = 5-amino-6-(5-phospho-D-ribosylamino)uracil + NH4(+) [RHEA:21868]
  5-amino-6-(5-phospho-D-ribitylamino)uracil + NADP(+) = 5-amino-6-(5-phospho-D-ribosylamino)uracil + NADPH + H(+) [RHEA:17845]

Sub-pathway: riboflavin from 2-hydroxy-3-oxobutyl phosphate and 5-amino-6-(D-ribitylamino)uracil
Step 1 of 2: 6,7-dimethyl-8-ribityllumazine synthase (EC 2.5.1.78). Genes: ribH (D7S86_04450, A0A494Y927)
  (2S)-2-hydroxy-3-oxobutyl phosphate + 5-amino-6-(D-ribitylamino)uracil = 6,7-dimethyl-8-(1-D-ribityl)lumazine + phosphate + 2 H2O + H(+) [RHEA:26152]
